Organism: Halomonas urumqiensis. Proteins placed by automatic annotation (unreviewed entries).

Sub-pathway: 3,4-dihydroxybenzoate from 3-dehydroquinate
Step 2 of 2: 3-dehydroshikimate dehydratase (EC 4.2.1.118). Genes: C1H70_08220 (A0A2N7UJ58)
  3-dehydroshikimate = 3,4-dihydroxybenzoate + H2O [RHEA:24848]

Pathway: 3,4-dihydroxybenzoate biosynthesis (aromatic compound metabolism) in Halomonas urumqiensis.
